MapMan bin: Protein homeostasis > autophagy > phagophore expansion > membrane shuttling > ATG9-2-18 membrane-recruiting complex > component ATG9
Species: Physcomitrium patens
Database: MapMan bin assignment (MapMan store resource 542)
Identifier: 19.3.3.5.1.1
Parent bin: Protein homeostasis > autophagy > phagophore expansion > membrane shuttling > ATG9-2-18 membrane-recruiting complex

Genes assigned to this bin (2):
- pp3c10_9800v3.1
- pp3c2_1820v3.1
